Organism: Fragaria vesca
Source: PlantRegMap
Method: promoter scan with the factor's binding motif, no further support

Genes with the motif in their promoter (333):
gene34260-v1.0-hybrid, gene21367-v1.0-hybrid, gene18420-v1.0-hybrid, gene25948-v1.0-hybrid, gene21331-v1.0-hybrid, gene18191-v1.0-hybrid, gene24179-v1.0-hybrid, gene17818-v1.0-hybrid, gene29159-v1.0-hybrid, gene19621-v1.0-hybrid, gene17437-v1.0-hybrid, gene34010-v1.0-hybrid, gene07672-v1.0-hybrid, gene13989-v1.0-hybrid, gene27034-v1.0-hybrid, gene24339-v1.0-hybrid, gene27739-v1.0-hybrid, gene10657-v1.0-hybrid, gene05163-v1.0-hybrid, gene11628-v1.0-hybrid, gene24183-v1.0-hybrid, gene17388-v1.0-hybrid, gene15120-v1.0-hybrid, gene15549-v1.0-hybrid, gene30286-v1.0-hybrid,
gene03495-v1.0-hybrid, gene22566-v1.0-hybrid, gene27037-v1.0-hybrid, gene24054-v1.0-hybrid, gene01095-v1.0-hybrid, gene14429-v1.0-hybrid, gene24070-v1.0-hybrid, gene00137-v1.0-hybrid, gene27325-v1.0-hybrid, gene21368-v1.0-hybrid, gene25941-v1.0-hybrid, gene01232-v1.0-hybrid, gene00606-v1.0-hybrid, gene32256-v1.0-hybrid, gene14301-v1.0-hybrid, gene25061-v1.0-hybrid, gene15607-v1.0-hybrid, gene27804-v1.0-hybrid, gene10479-v1.0-hybrid, gene24227-v1.0-hybrid, gene22067-v1.0-hybrid, gene07986-v1.0-hybrid, gene30167-v1.0-hybrid, gene12152-v1.0-hybrid, gene13513-v1.0-hybrid,
gene21248-v1.0-hybrid, gene00208-v1.0-hybrid, gene23527-v1.0-hybrid, gene02363-v1.0-hybrid, gene10487-v1.0-hybrid, gene26492-v1.0-hybrid, gene14253-v1.0-hybrid, gene21660-v1.0-hybrid, gene18106-v1.0-hybrid, gene19721-v1.0-hybrid, gene18249-v1.0-hybrid, gene10899-v1.0-hybrid, gene21042-v1.0-hybrid, gene09207-v1.0-hybrid, gene17410-v1.0-hybrid, gene14649-v1.0-hybrid, gene21369-v1.0-hybrid, gene23360-v1.0-hybrid, gene17948-v1.0-hybrid, gene17051-v1.0-hybrid, gene28068-v1.0-hybrid, gene25526-v1.0-hybrid, gene02055-v1.0-hybrid, gene18323-v1.0-hybrid, gene15623-v1.0-hybrid,
gene24003-v1.0-hybrid, gene29172-v1.0-hybrid, gene25507-v1.0-hybrid, gene22510-v1.0-hybrid, gene21388-v1.0-hybrid, gene12465-v1.0-hybrid, gene14569-v1.0-hybrid, gene07486-v1.0-hybrid, gene05181-v1.0-hybrid, gene02056-v1.0-hybrid, gene12573-v1.0-hybrid, gene09408-v1.0-hybrid, gene26308-v1.0-hybrid, gene26164-v1.0-hybrid, gene15833-v1.0-hybrid, gene08089-v1.0-hybrid, gene27300-v1.0-hybrid, gene28954-v1.0-hybrid, gene03062-v1.0-hybrid, gene18539-v1.0-hybrid, gene08539-v1.0-hybrid, gene08186-v1.0-hybrid, gene34191-v1.0-hybrid, gene16402-v1.0-hybrid, gene00304-v1.0-hybrid,
gene10440-v1.0-hybrid, gene01433-v1.0-hybrid, gene10806-v1.0-hybrid, gene16154-v1.0-hybrid, gene18802-v1.0-hybrid, gene17907-v1.0-hybrid, gene15428-v1.0-hybrid, gene17325-v1.0-hybrid, gene23291-v1.0-hybrid, gene22344-v1.0-hybrid, gene02129-v1.0-hybrid, gene19014-v1.0-hybrid, gene30895-v1.0-hybrid, gene26173-v1.0-hybrid, gene32527-v1.0-hybrid, gene31803-v1.0-hybrid, gene08322-v1.0-hybrid, gene27941-v1.0-hybrid, gene27313-v1.0-hybrid, gene32528-v1.0-hybrid, gene21005-v1.0-hybrid, gene11250-v1.0-hybrid, gene13458-v1.0-hybrid, gene22302-v1.0-hybrid, gene23367-v1.0-hybrid,
gene32402-v1.0-hybrid, gene00169-v1.0-hybrid, gene03488-v1.0-hybrid, gene28891-v1.0-hybrid, gene30021-v1.0-hybrid, gene31080-v1.0-hybrid, gene10898-v1.0-hybrid, gene13619-v1.0-hybrid, gene12911-v1.0-hybrid, gene01347-v1.0-hybrid, gene31880-v1.0-hybrid, gene29435-v1.0-hybrid, gene13802-v1.0-hybrid, gene16316-v1.0-hybrid, gene11693-v1.0-hybrid, gene21843-v1.0-hybrid, gene18665-v1.0-hybrid, gene26138-v1.0-hybrid, gene16109-v1.0-hybrid, gene10582-v1.0-hybrid, gene15490-v1.0-hybrid, gene12125-v1.0-hybrid, gene03454-v1.0-hybrid, gene27000-v1.0-hybrid, gene22184-v1.0-hybrid,
gene01723-v1.0-hybrid, gene00634-v1.0-hybrid, gene00866-v1.0-hybrid, gene23144-v1.0-hybrid, gene16500-v1.0-hybrid, gene08806-v1.0-hybrid, gene11008-v1.0-hybrid, gene17830-v1.0-hybrid, gene29194-v1.0-hybrid, gene10226-v1.0-hybrid, gene22904-v1.0-hybrid, gene14751-v1.0-hybrid, gene17238-v1.0-hybrid, gene11614-v1.0-hybrid, gene34615-v1.0-hybrid, gene27301-v1.0-hybrid, gene29559-v1.0-hybrid, gene13901-v1.0-hybrid, gene07630-v1.0-hybrid, gene11202-v1.0-hybrid, gene28308-v1.0-hybrid, gene29173-v1.0-hybrid, gene32238-v1.0-hybrid, gene25319-v1.0-hybrid, gene16258-v1.0-hybrid,
gene21387-v1.0-hybrid, gene15728-v1.0-hybrid, gene03494-v1.0-hybrid, gene05947-v1.0-hybrid, gene07790-v1.0-hybrid, gene16186-v1.0-hybrid, gene31157-v1.0-hybrid, gene13358-v1.0-hybrid, gene26174-v1.0-hybrid, gene11337-v1.0-hybrid, gene17752-v1.0-hybrid, gene11042-v1.0-hybrid, gene19827-v1.0-hybrid, gene08011-v1.0-hybrid, gene05134-v1.0-hybrid, gene17271-v1.0-hybrid, gene29763-v1.0-hybrid, gene31804-v1.0-hybrid, gene08728-v1.0-hybrid, gene32332-v1.0-hybrid, gene24041-v1.0-hybrid, gene12741-v1.0-hybrid, gene21332-v1.0-hybrid, gene01851-v1.0-hybrid, gene15893-v1.0-hybrid,
gene30285-v1.0-hybrid, gene29063-v1.0-hybrid, gene22103-v1.0-hybrid, gene25039-v1.0-hybrid, gene01156-v1.0-hybrid, gene30449-v1.0-hybrid, gene09848-v1.0-hybrid, gene14622-v1.0-hybrid, gene34253-v1.0-hybrid, gene18073-v1.0-hybrid, gene12693-v1.0-hybrid, gene18446-v1.0-hybrid, gene06468-v1.0-hybrid, gene27291-v1.0-hybrid, gene19017-v1.0-hybrid, gene06589-v1.0-hybrid, gene26553-v1.0-hybrid, gene01541-v1.0-hybrid, gene09689-v1.0-hybrid, gene20425-v1.0-hybrid, gene09575-v1.0-hybrid, gene15917-v1.0-hybrid, gene17531-v1.0-hybrid, gene28870-v1.0-hybrid, gene16570-v1.0-hybrid,
gene31360-v1.0-hybrid, gene04474-v1.0-hybrid, gene10358-v1.0-hybrid, gene27421-v1.0-hybrid, gene19073-v1.0-hybrid, gene18431-v1.0-hybrid, gene17986-v1.0-hybrid, gene30971-v1.0-hybrid, gene28146-v1.0-hybrid, gene20865-v1.0-hybrid, gene19236-v1.0-hybrid, gene24638-v1.0-hybrid, gene03502-v1.0-hybrid, gene02254-v1.0-hybrid, gene09201-v1.0-hybrid, gene14014-v1.0-hybrid, gene31942-v1.0-hybrid, gene26800-v1.0-hybrid, gene02180-v1.0-hybrid, gene16378-v1.0-hybrid, gene11338-v1.0-hybrid, gene14067-v1.0-hybrid, gene18714-v1.0-hybrid, gene09648-v1.0-hybrid, gene25154-v1.0-hybrid,
gene01213-v1.0-hybrid, gene21389-v1.0-hybrid, gene23001-v1.0-hybrid, gene06045-v1.0-hybrid, gene17557-v1.0-hybrid, gene07935-v1.0-hybrid, gene12593-v1.0-hybrid, gene13910-v1.0-hybrid, gene31925-v1.0-hybrid, gene14839-v1.0-hybrid, gene11226-v1.0-hybrid, gene10050-v1.0-hybrid, gene18713-v1.0-hybrid, gene32482-v1.0-hybrid, gene02650-v1.0-hybrid, gene23648-v1.0-hybrid, gene08517-v1.0-hybrid, gene14388-v1.0-hybrid, gene03765-v1.0-hybrid, gene09538-v1.0-hybrid, gene13900-v1.0-hybrid, gene27326-v1.0-hybrid, gene11420-v1.0-hybrid, gene26761-v1.0-hybrid, gene26396-v1.0-hybrid,
gene12351-v1.0-hybrid, gene14965-v1.0-hybrid, gene20098-v1.0-hybrid, gene30041-v1.0-hybrid, gene29156-v1.0-hybrid, gene09330-v1.0-hybrid, gene10622-v1.0-hybrid, gene18261-v1.0-hybrid, gene09726-v1.0-hybrid, gene17239-v1.0-hybrid, gene35197-v1.0-hybrid, gene31150-v1.0-hybrid, gene34610-v1.0-hybrid, gene16710-v1.0-hybrid, gene10501-v1.0-hybrid, gene00114-v1.0-hybrid, gene21536-v1.0-hybrid, gene30741-v1.0-hybrid, gene03716-v1.0-hybrid, gene01986-v1.0-hybrid, gene08012-v1.0-hybrid, gene07737-v1.0-hybrid, gene06500-v1.0-hybrid, gene15121-v1.0-hybrid, gene10807-v1.0-hybrid,
gene08944-v1.0-hybrid, gene09574-v1.0-hybrid, gene21882-v1.0-hybrid, gene16482-v1.0-hybrid, gene08802-v1.0-hybrid, gene18851-v1.0-hybrid, gene18610-v1.0-hybrid, gene08650-v1.0-hybrid, gene28618-v1.0-hybrid, gene16337-v1.0-hybrid, gene08959-v1.0-hybrid, gene26151-v1.0-hybrid, gene10646-v1.0-hybrid, gene27202-v1.0-hybrid, gene25246-v1.0-hybrid, gene24219-v1.0-hybrid, gene23526-v1.0-hybrid, gene14614-v1.0-hybrid, gene17608-v1.0-hybrid, gene32652-v1.0-hybrid, gene14838-v1.0-hybrid, gene23149-v1.0-hybrid, gene10623-v1.0-hybrid, gene26023-v1.0-hybrid, gene03061-v1.0-hybrid,
gene11966-v1.0-hybrid, gene26225-v1.0-hybrid, gene24590-v1.0-hybrid, gene21887-v1.0-hybrid, gene14130-v1.0-hybrid, gene09539-v1.0-hybrid, gene10656-v1.0-hybrid, gene10388-v1.0-hybrid

Regulon: gene27696-v1.0-hybrid targets
